Organism: Olsenella uli DSM 7084, genome GCF_000143845.1 (Actinomycetota); 4 of 11 orthologous groups of one pathway present.

- Gdh, Glucose 1-dehydrogenase (COG1063; EC 1.1.1.47): OLSU_RS01475 (WP_013251171.1, 352 aa), OLSU_RS03310 (WP_013251537.1, 347 aa), OLSU_RS06390 (WP_013252133.1, 355 aa)
  (1) D-glucose + NADP(+) = D-glucono-1,5-lactone + NADPH + H(+). (2) D-glucose + NAD(+) = D-glucono-1,5-lactone + NADH + H(+)
- GntF, Gluconate kinase (COG1070; EC 2.7.1.12): OLSU_RS02020 (WP_013251283.1, 501 aa), OLSU_RS06995 (WP_013252254.1, 507 aa)
  D-gluconate + ATP = 6-phospho-D-gluconate + ADP + H(+)
- Gad, Gluconate dehydratase (COG4948; EC 4.2.1.39): OLSU_RS00095 (WP_013250902.1, 381 aa)
  D-gluconate = 2-dehydro-3-deoxy-D-gluconate + H2O
- GarK, Glycerate 2-kinase (COG1929; EC 2.7.1.165): OLSU_RS06825 (WP_013252220.1, 391 aa)
  (R)-glycerate + ATP = (2R)-2-phosphoglycerate + ADP + H(+)
Not found in this genome: Gld (COG2303), Gnl (COG3386), GntK (COG3265), CutA (COG1529), CutB (COG1319), CutC (COG2080), GckA (COG2379)

Pathway or system: Non-phosphorylated Entner-Doudoroff pathway.
